DTTP biosynthesis in Equus asinus

Class: Pyrimidine metabolism. Proteins placed by automatic annotation (unreviewed entries).

Member: thymidylate synthase (EC 2.1.1.45). Genes: TYMS (A0A8C4L2X3)
  dUMP + (6R)-5,10-methylene-5,6,7,8-tetrahydrofolate = 7,8-dihydrofolate + dTMP [RHEA:12104]
